One subsystem of AGORA2 Acidaminobacter hydrogenoformans DSM 2784, a genome-scale metabolic model of Acidaminobacter hydrogenoformans DSM 2784, version 2.01: 4 reactions and 4 genes.

reaction | equation | compartment | EC | gene rule | PMID
Dimethylallyltranstransferase | Dimethylallyl diphosphate + Isopentenyl diphosphate → Geranyl diphosphate + Diphosphate | cytosol | 2.5.1.1 | unknown genes and BLP63_RS16120 and unknown gene | -
Geranyltranstransferase | Geranyl diphosphate + Isopentenyl diphosphate → Farnesyl diphosphate + Diphosphate | cytosol | 2.5.1.10 | unknown genes and BLP63_RS16120 and unknown gene | -
Farnesyltranstransferase | Farnesyl diphosphate + Isopentenyl diphosphate → 2-trans,6-trans,10-trans-geranylgeranyl diphosphate(3-) + Diphosphate | cytosol | 2.5.1.29 | BLP63_RS00865 or BLP63_RS00870 | -
Farnesyltranstransferase (Trans, Trans, Cis-Geranylgeranyl Diphosphate-Generating) | Farnesyl diphosphate + Isopentenyl diphosphate → Diphosphate + trans,trans,cis-Geranylgeranyl diphosphate | cytosol | 2.5.1.- | BLP63_RS02220 | -

Subsystem: Cholesterol metabolism